L-methionine biosynthesis via salvage pathway in Sinocyclocheilus anshuiensis

Class: Amino-acid biosynthesis. Proteins placed by automatic annotation (unreviewed entries).

Sub-pathway: S-methyl-5-thio-alpha-D-ribose 1-phosphate from S-methyl-5'-thioadenosine (phosphorylase route)
Step 1 of 1: S-methyl-5'-thioadenosine phosphorylase (EC 2.4.2.28). Genes: MTAP (A0A671K292), mtap (A0A671M8Q2)
  S-methyl-5'-thioadenosine + phosphate = 5-(methylsulfanyl)-alpha-D-ribose 1-phosphate + adenine [RHEA:11852]

Sub-pathway: L-methionine from S-methyl-5-thio-alpha-D-ribose 1-phosphate
Step 1 of 6: S-methyl-5-thioribose-1-phosphate isomerase (EC 5.3.1.23). Genes: LOC107700835 (A0A671KEL6), MRI1 (A0A671PHL8)
  5-(methylsulfanyl)-alpha-D-ribose 1-phosphate = 5-(methylsulfanyl)-D-ribulose 1-phosphate [RHEA:19989]
Step 2 of 6: methylthioribulose 1-phosphate dehydratase (EC 4.2.1.109). Genes: APIP (A0A671K7A2), apip (A0A671MD35)
  5-(methylsulfanyl)-D-ribulose 1-phosphate = 5-methylsulfanyl-2,3-dioxopentyl phosphate + H2O [RHEA:15549]
Step 3 of 6: acireductone synthase (EC 3.1.3.77). Genes: ENOPH1 (A0A671PCI8), LOC107679042 (A0A671R8N5)
  5-methylsulfanyl-2,3-dioxopentyl phosphate + H2O = 1,2-dihydroxy-5-(methylsulfanyl)pent-1-en-3-one + phosphate [RHEA:21700]
Step 5 of 6: acireductone dioxygenase (Ni(2+)-requiring) (EC 1.13.11.53); acireductone dioxygenase (Fe(2+)-requiring) (EC 1.13.11.54). Genes: adi1 (A0A671S4B2)
  1,2-dihydroxy-5-(methylsulfanyl)pent-1-en-3-one + O2 = 3-(methylsulfanyl)propanoate + CO + formate + 2 H(+) [RHEA:14161]
  1,2-dihydroxy-5-(methylsulfanyl)pent-1-en-3-one + O2 = 4-methylsulfanyl-2-oxobutanoate + formate + 2 H(+) [RHEA:24504]
